EMBL GEMs Buchnera aphidicola str G002 Myzus persicae: Nucleotide Salvage Pathway
Organism: Buchnera aphidicola str G002 Myzus persicae
53 reactions and 18 genes.
The model file names no subsystems; reactions are grouped by the subsystem or pathway that their identifiers have in BiGG, VMH, KEGG or MetaCyc, so a group may be only a fragment of its pathway.

1. 2',3'-cyclic-nucleotide phosphodiesterase (UMP) (periplasm) (23PDE2pp), EC 3.1.4.16
   2',3'-Cyclic UMP + H2O => 3'-UMP + H+  (periplasm)

2. 2',3'-cyclic-nucleotide phosphodiesterase (CMP) (periplasm) (23PDE4pp), EC 3.1.4.16
   2',3'-Cyclic CMP + H2O => 3'-cmp + H+  (periplasm)

3. 2',3'-cyclic-nucleotide phosphodiesterase (AMP) (periplasm) (23PDE7pp), EC 3.1.4.16
   2',3'-Cyclic AMP + H2O => 3'-AMP + H+  (periplasm)

4. 2',3'-cyclic-nucleotide phosphodiesterase (GMP) (periplasm) (23PDE9pp), EC 3.1.4.16
   2',3'-Cyclic GMP + H2O => 3'-GMP + H+  (periplasm)

5. Adenylate kinase (ADK1), EC 2.7.4.3
   AMP + ATP <=> 2 ADP  (cytosol)
   Genes: WP_025369108.1

6. Adentylate kinase (GTP) (ADK3), EC 2.7.4.4
   AMP + GTP <=> ADP + GDP  (cytosol)
   Genes: WP_025369108.1

7. Adentylate kinase (ITP) (ADK4)
   AMP + ITP <=> ADP + IDP  (cytosol)
   Genes: WP_025369108.1

8. Adenosine kinase (ADNK1), EC 2.7.1.74
   Adenosine + ATP => ADP + AMP + H+  (cytosol)
   Genes: WP_025369108.1

9. Ap4A synthetase (AP4AS), EC 2.7.7
   2 ATP + H+ => P1,P4-Bis(5'-adenosyl) tetraphosphate + Diphosphate  (cytosol)
   Genes: WP_025369064.1

10. Ap4A hydrolase (AP4AH), EC 3.6.1.41
   P1,P4-Bis(5'-adenosyl) tetraphosphate + H2O => 2 ADP + 2 H+  (cytosol)
   Genes: WP_025368788.1

11. Cytidylate kinase (CMP) (CYTK1), EC 2.7.4.25
   ATP + CMP <=> ADP + CDP  (cytosol)
   Genes: WP_079172789.1

12. Nucleoside-diphosphate kinase (ATP:CDP) (NDPK3), EC 2.7.4.6
   ATP + CDP <=> ADP + CTP  (cytosol)
   Genes: WP_025369108.1

13. Ribonucleoside-diphosphate reductase (CDP) (RNDR3), EC 1.17.4.1
   CDP + Reduced thioredoxin => DCDP + H2O + Oxidized thioredoxin  (cytosol)
   Genes: WP_025369208.1 or (WP_025368823.1 and WP_025368824.1) or (WP_025368823.1 and WP_025368824.1 and WP_025369208.1)

14. Cytidylate kinase (dCMP) (CYTK2), EC 2.7.4.25
   ATP + DCMP <=> ADP + DCDP  (cytosol)
   Genes: WP_079172789.1

15. Nucleoside-diphosphate kinase (ATP:dCDP) (NDPK7), EC 2.7.4.6
   ATP + DCDP <=> ADP + DCTP  (cytosol)
   Genes: WP_025369108.1

16. DCTP deaminase (DCTPD), EC 3.5.4.13
   DCTP + H+ + H2O => DUTP + Ammonium  (cytosol)
   Genes: WP_025368755.1

17. DUTP diphosphatase (DUTPDP), EC 3.6.1.23
   DUTP + H2O => DUMP + H+ + Diphosphate  (cytosol)
   Genes: WP_025384600.1

18. Thymidylate synthase (TMDS), EC 2.1.1.45
   DUMP + 5,10-Methylenetetrahydrofolate => 7,8-Dihydrofolate + DTMP  (cytosol)
   Genes: WP_025369067.1

19. DTMP kinase (DTMPK), EC 2.7.4.9
   ATP + DTMP <=> ADP + DTDP  (cytosol)
   Genes: WP_025368986.1

20. Nucleoside-diphosphate kinase (ATP:dTDP) (NDPK4), EC 2.7.4.6
   ATP + DTDP <=> ADP + DTTP  (cytosol)
   Genes: WP_025369108.1

21. Uridylate kinase (dUMP) (URIDK2r), EC 2.7.4.9
   ATP + DUMP <=> ADP + DUDP  (cytosol)
   Genes: WP_025368874.1

22. Nucleoside-diphosphate kinase (ATP:dUDP) (NDPK6), EC 2.7.4.6
   ATP + DUDP <=> ADP + DUTP  (cytosol)
   Genes: WP_025369108.1

23. Deoxyadenosine deaminase (DADA), EC 3.5.4.4
   Deoxyadenosine + H+ + H2O => Deoxyinosine + Ammonium  (cytosol)

24. Purine-nucleoside phosphorylase (Deoxyinosine) (PUNP6), EC 2.4.2.4
   Deoxyinosine + Phosphate <=> 2-Deoxy-D-ribose 1-phosphate + Hypoxanthine  (cytosol)
   Genes: WP_025369159.1

25. Deoxyuridine phosphorylase (DURIPP), EC 2.4.2.4
   Deoxyuridine + Phosphate <=> 2-Deoxy-D-ribose 1-phosphate + Uracil  (cytosol)
   Genes: WP_025369159.1

26. Purine-nucleoside phosphorylase (Deoxyadenosine) (PUNP2), EC 2.4.2.1
   Deoxyadenosine + Phosphate <=> 2-Deoxy-D-ribose 1-phosphate + Adenine  (cytosol)
   Genes: WP_025369159.1

27. Purine-nucleoside phosphorylase (Deoxyguanosine) (PUNP4), EC 2.4.2.4
   Deoxyguanosine + Phosphate <=> 2-Deoxy-D-ribose 1-phosphate + Guanine  (cytosol)
   Genes: WP_025369159.1

28. Guanine phosphoribosyltransferase (GUAPRT), EC 2.4.2.8
   Guanine + 5-Phospho-alpha-D-ribose 1-diphosphate => GMP + Diphosphate  (cytosol)
   Genes: WP_025368840.1 or WP_025368890.1

29. Guanylate kinase (GMP:ATP) (GK1), EC 2.7.4.8
   ATP + GMP <=> ADP + GDP  (cytosol)
   Genes: WP_025369061.1

30. Purine-nucleoside phosphorylase (Guanosine) (PUNP3), EC 2.4.2.15
   Guanosine + Phosphate <=> Guanine + Alpha-D-Ribose 1-phosphate  (cytosol)
   Genes: WP_025369159.1

31. Purine-nucleoside phosphorylase (Adenosine) (PUNP1), EC 2.4.2.1
   Adenosine + Phosphate <=> Adenine + Alpha-D-Ribose 1-phosphate  (cytosol)
   Genes: WP_025369159.1

32. Purine-nucleoside phosphorylase (Inosine) (PUNP5), EC 2.4.2.15
   Inosine + Phosphate <=> Hypoxanthine + Alpha-D-Ribose 1-phosphate  (cytosol)
   Genes: WP_025369159.1

33. Hypoxanthine phosphoribosyltransferase (Hypoxanthine) (HXPRT), EC 2.4.2.8
   Hypoxanthine + 5-Phospho-alpha-D-ribose 1-diphosphate => IMP + Diphosphate  (cytosol)
   Genes: WP_025368840.1 or WP_025368890.1

34. Purine-nucleoside phosphorylase (Xanthosine) (PUNP7), EC 2.4.2.1
   Phosphate + Xanthosine <=> Alpha-D-Ribose 1-phosphate + Xanthine  (cytosol)
   Genes: WP_025369159.1

35. Deoxyadenylate kinase (DADK), EC 2.7.4.3
   ATP + DAMP <=> ADP + DADP  (cytosol)
   Genes: WP_025368717.1 or WP_025369108.1

36. Nucleoside-diphosphate kinase (ATP:dADP) (NDPK8), EC 2.7.4.6
   ATP + DADP <=> ADP + DATP  (cytosol)
   Genes: WP_025369108.1

37. Nucleoside-diphosphate kinase (ATP:GDP) (NDPK1), EC 2.7.4.6
   ATP + GDP <=> ADP + GTP  (cytosol)
   Genes: WP_025369108.1

38. Nucleoside-diphosphate kinase (ATP:UDP) (NDPK2), EC 2.7.4.6
   ATP + UDP <=> ADP + UTP  (cytosol)
   Genes: WP_025369108.1

39. Nicotinate-nucleotide adenylyltransferase (NNATr), EC 2.7.7.18
   ATP + H+ + Nicotinate D-ribonucleotide <=> Deamino-NAD+ + Diphosphate  (cytosol)

40. 5'-nucleotidase (dIMP) (periplasm) (NTD12pp)
   DIMP + H2O => Deoxyinosine + Phosphate  (periplasm)

41. 5'-nucleotidase (CMP) (NTD4pp), EC 3.1.3.91
   CMP + H2O => Cytidine + Phosphate  (periplasm)

42. 5'-nucleotidase (dGMP) (NTD8pp), EC 3.1.3.89
   DGMP + H2O => Deoxyguanosine + Phosphate  (periplasm)

43. 5'-nucleotidase (GMP) (NTD9pp), EC 3.1.3.5
   GMP + H2O => Guanosine + Phosphate  (periplasm)

44. Nucleoside-triphosphatase (GTP) (periplasm) (NTP3pp), EC 3.6.5.6
   GTP + H2O => GDP + H+ + Phosphate  (periplasm)

45. Nucleoside triphosphate pyrophosphorylase (gtp) (NTPP2), EC 3.6.1.8
   GTP + H2O => GMP + H+ + Diphosphate  (cytosol)
   Genes: WP_025368846.1

46. Ribonucleoside-diphosphate reductase (ADP) (RNDR1), EC 1.17.4.1
   ADP + Reduced thioredoxin => DADP + H2O + Oxidized thioredoxin  (cytosol)
   Genes: WP_025369208.1 or (WP_025368823.1 and WP_025368824.1) or (WP_025368823.1 and WP_025368824.1 and WP_025369208.1)

47. Ribonucleoside-diphosphate reductase (GDP) (RNDR2), EC 1.17.4.1
   GDP + Reduced thioredoxin => DGDP + H2O + Oxidized thioredoxin  (cytosol)
   Genes: WP_025369208.1 or (WP_025368823.1 and WP_025368824.1) or (WP_025368823.1 and WP_025368824.1 and WP_025369208.1)

48. Deoxyguanylate kinase (dGMP:ATP) (DGK1), EC 2.7.4.8
   ATP + DGMP <=> ADP + DGDP  (cytosol)
   Genes: WP_025369061.1

49. Nucleoside-diphosphate kinase (ATP:dGDP) (NDPK5), EC 2.7.4.6
   ATP + DGDP <=> ADP + DGTP  (cytosol)
   Genes: WP_025369108.1

50. Nucleoside triphosphate pyrophosphorylase (dgtp) (NTPP1), EC 3.6.1.19
   DGTP + H2O => DGMP + H+ + Diphosphate  (cytosol)
   Genes: WP_025368846.1

51. Ribonucleoside-diphosphate reductase (UDP) (RNDR4), EC 1.17.4.1
   Reduced thioredoxin + UDP => DUDP + H2O + Oxidized thioredoxin  (cytosol)
   Genes: WP_025369208.1 or (WP_025368823.1 and WP_025368824.1) or (WP_025368823.1 and WP_025368824.1 and WP_025369208.1)

52. Ribonucleoside-triphosphate reductase (ATP) (flavodoxin) (RNTR1c)
   ATP + Flavodoxin (reduced) - obsolete => DATP + H2O + Flavodoxin (oxidized) - obsolete  (cytosol)

53. UMP kinase (UMPK), EC 2.7.4.4
   ATP + UMP <=> ADP + UDP  (cytosol)
   Genes: WP_025368874.1 or WP_079172789.1